One subsystem of EMBL GEMs Thiothrix nivea DSM 5205, a genome-scale metabolic model of Thiothrix nivea DSM 5205: 3 reactions and 1 gene.
The model file names no subsystems; reactions are grouped by the subsystem or pathway that their identifiers have in BiGG, VMH, KEGG or MetaCyc, so a group may be only a fragment of its pathway.

- H2O + Mannotetraose → D-Mannose + Mannotriose (beta-1,4) in the cytosol. Mannase, encoded by WP_081485783.1.
- H2O + Mannotriose (beta-1,4) → D-Mannose + Mannobiose (beta-1,4) in the cytosol. Mannase, encoded by WP_081485783.1.
- H2O + Mannobiose (beta-1,4) → 2 D-Mannose in the cytosol. Mannase, encoded by WP_081485783.1.

Subsystem: Mannan Metabolism